Organism: Campylobacter mucosalis CCUG 21559. Proteins placed by automatic annotation (unreviewed entries).

Member: glucose-6-phosphate isomerase (EC 5.3.1.9). Genes: pgi (CMUC_0777, A0A6G5QG30)
  alpha-D-glucose 6-phosphate = beta-D-fructose 6-phosphate [RHEA:11816]
Member: triose-phosphate isomerase (EC 5.3.1.1). Genes: tpiA (CMUC_0514, A0A6G5QFP4)
  D-glyceraldehyde 3-phosphate = dihydroxyacetone phosphate [RHEA:18585]
Member: phosphoenolpyruvate carboxykinase (ATP) (EC 4.1.1.49). Genes: pckA (CMUC_1057, A0A6G5QGN3)
  oxaloacetate + ATP = phosphoenolpyruvate + ADP + CO2 [RHEA:18617]

Pathway: gluconeogenesis (carbohydrate biosynthesis) in Campylobacter mucosalis CCUG 21559.
